A KEGG organism pathway
Organism: Neoasaia chiangmaiensis (Prokaryotes > Bacteria > Alphaproteobacteria > Neoasaia)
Derived from the reference map by orthology, which does not show that the pathway is active here.

Reactions
* L-Tyrosine <=> 3-(4-Hydroxyphenyl)pyruvate. L-Tyrosine + 2-Oxoglutarate <=> 3-(4-Hydroxyphenyl)pyruvate + L-Glutamate (R00734, EC 2.6.1.1, 2.6.1.9). Catalysed by aspartate aminotransferase: A0U93_13620, A0U93_13625; histidinol-phosphate aminotransferase: A0U93_04860, A0U93_06465, A0U93_11920.
* Prephenate => 3-(4-Hydroxyphenyl)pyruvate. Prephenate + NAD+ <=> 3-(4-Hydroxyphenyl)pyruvate + CO2 + NADH + H+ (R01728, EC 1.3.1.12). Catalysed by cyclohexadieny/prephenate dehydrogenase: A0U93_07580.

Name of this pathway: Novobiocin biosynthesis - Neoasaia chiangmaiensis
KEGG pathway nch00401
Class: Metabolism > Biosynthesis of other secondary metabolites
